Tetrahydrofolylpolyglutamate biosynthesis in Magnusiomyces paraingens

Class: Cofactor biosynthesis. Proteins placed by automatic annotation (unreviewed entries).

Member: tetrahydrofolate synthase (EC 6.3.2.17). Genes: SAPINGB_P000900 (A0A5E8B2W5)
  (6S)-5,6,7,8-tetrahydrofolyl-(gamma-L-Glu)(n) + L-glutamate + ATP = (6S)-5,6,7,8-tetrahydrofolyl-(gamma-L-Glu)(n+1) + ADP + phosphate + H(+) [RHEA:10580]
Member: dihydrofolate synthase (EC 6.3.2.12). Genes: SAPINGB_P003059 (A0A5E8BP78)
  7,8-dihydropteroate + L-glutamate + ATP = 7,8-dihydrofolate + ADP + phosphate + H(+) [RHEA:23584]
